Organism: Thiomonas intermedia ATCC 15466, genome GCF_002028405.1 (Betaproteobacteria); 2 of 2 orthologous groups of one pathway present.

- AceA, Isocitrate lyase (COG2224; EC 4.1.3.1): BVH73_RS14850 (WP_079419984.1, 435 aa)
- AceB, Malate synthase (COG2225; EC 2.3.3.9): BVH73_RS06525 (WP_079417191.1, 528 aa)

Pathway or system: TCA cycle, glyoxylate bypass.
